A KEGG organism pathway
Organism: Aquipluma nitroreducens (Prokaryotes > Bacteria > Bacteroidota > Aquipluma)
Derived from the reference map by orthology, which does not show that the pathway is active here.

Reactions:
* Succinate + Quinone => Fumarate + Hydroquinone. Quinone + Succinate <=> Hydroquinone + Fumarate (R02164, EC 1.3.5.1). Catalysed by succinate dehydrogenase flavoprotein subunit: AQPE_1987; succinate dehydrogenase iron-sulfur subunit: AQPE_1988; succinate dehydrogenase cytochrome b subunit: AQPE_1986.
* Ubiquinone + NADH + H+ => Ubiquinol + NAD+. Ubiquinone + NADH + H+ + 4 H+ <=> Ubiquinol + NAD+ + 4 H+ (R11945, EC 7.1.1.2). Catalysed by NADH-quinone oxidoreductase subunit A: AQPE_0731, AQPE_5047; NADH-quinone oxidoreductase subunit B: AQPE_0732, AQPE_5048; NADH-quinone oxidoreductase subunit C: AQPE_0733, AQPE_5049; NADH-quinone oxidoreductase subunit D: AQPE_0734, AQPE_5050; NADH-quinone oxidoreductase subunit E: AQPE_0735, AQPE_5012; NADH-quinone oxidoreductase subunit F: AQPE_0736, AQPE_3887; NADH-quinone oxidoreductase subunit H: AQPE_0738, AQPE_5051; NADH-quinone oxidoreductase subunit I: AQPE_0739, AQPE_5052; NADH-quinone oxidoreductase subunit J: AQPE_0740, AQPE_5053; NADH-quinone oxidoreductase subunit K: AQPE_0742, AQPE_5054; NADH-quinone oxidoreductase subunit L: AQPE_0743, AQPE_5055; NADH-quinone oxidoreductase subunit M: AQPE_0744, AQPE_5056; NADH-quinone oxidoreductase subunit N: AQPE_0745, AQPE_5057.

Other genes on the map:
* AQPE_0755: cytochrome c oxidase cbb3-type subunit III [K00406]
* AQPE_0754: cytochrome c oxidase cbb3-type subunit IV [K00407]
* AQPE_0647: cytochrome bd2, subunit I [K00425; EC 7.1.1.7]
* AQPE_0748: cytochrome d ubiquinol oxidase subunit I [K00425; EC 7.1.1.7]
* AQPE_4340: cytochrome bd2, subunit I [K00425; EC 7.1.1.7]
* AQPE_0646: cytochrome bd2, subunit II [K00426; EC 7.1.1.7]
* AQPE_0747: cytochrome d ubiquinol oxidase subunit II [K00426; EC 7.1.1.7]
* AQPE_4341: cytochrome bd2, subunit II [K00426; EC 7.1.1.7]
* AQPE_2831: polyphosphate kinase [K00937; EC 2.7.4.1]
* AQPE_3150: inorganic pyrophosphatase [K01507; EC 3.6.1.1]
* AQPE_2232: F-type H+-transporting ATPase subunit a [K02108]
* AQPE_2230: F-type H+-transporting ATPase subunit b [K02109]
* AQPE_2231: F-type H+-transporting ATPase subunit c [K02110]
* AQPE_2228: ATP synthase alpha chain [K02111; EC 7.1.2.2, 7.2.2.1]
* AQPE_2486: ATP synthase beta chain [K02112; EC 7.1.2.2, 7.2.2.1]
* AQPE_2229: F-type H+-transporting ATPase subunit delta [K02113]
* AQPE_2485: F-type H+-transporting ATPase subunit epsilon [K02114]
* AQPE_2227: F-type H+-transporting ATPase subunit gamma [K02115]
* AQPE_0085: heme O synthase, protoheme IX farnesyltransferase COX10-CtaB [K02257; EC 2.5.1.141]
* AQPE_0090: cytochrome c oxidase polypeptide I [K02274; EC 7.1.1.9]
* AQPE_4322: cytochrome c oxidase (B(O/a)3-type) chain I [K02274; EC 7.1.1.9]
* AQPE_0087: cytochrome c oxidase polypeptide II [K02275; EC 7.1.1.9]
* AQPE_4323: cytochrome c oxidase (B(O/a)3-type) chain II [K02275; EC 7.1.1.9]
* AQPE_0089: cytochrome c oxidase polypeptide III [K02276; EC 7.1.1.9]
* AQPE_1034: NADH dehydrogenase [K03885; EC 1.6.5.9]
* AQPE_0753: cytochrome c oxidase subunit CcoN [K15862; EC 7.1.1.9]
* AQPE_1698: hypothetical protein [K22468; EC 2.7.4.34]

The pathway described above: Oxidative phosphorylation - Aquipluma nitroreducens
KEGG pathway anf00190
Class: Metabolism > Energy metabolism

Modules complete in this genome:
* Cytochrome c oxidase, cbb3-type (M00156)
* Cytochrome c oxidase, prokaryotes (M00155)
* F-type ATPase, prokaryotes and chloroplasts (M00157)
